Gemmobacter-aquarius (paromita98/RECONSTRUCTION-OF-GENOME-SCALE-METABOLIC-MODEL): (R)- and (S)-3-hydroxybutanoate biosynthesis (engineered)
Organism: Paragemmobacter aquarius
30 reactions and 6 genes.

1. Acetyl-CoA:acetyl-CoA C-acetyltransferase, EC 2.3.1.9
   2 Acetyl-CoA ⇌ CoA + Acetoacetyl-CoA  (cytosol)
   Genes: NZ_CP028918_1_103069_101873 or NZ_CP028918_1_300559_301755 or NZ_CP028918_1_3120854_3119691 or NZ_CP028918_1_3271499_3272707

2. (S)-3-Hydroxybutanoyl-CoA:NAD+ oxidoreductase, EC 1.1.1.35
   NAD + (S)-3-Hydroxybutyryl-CoA ⇌ H+ + NADH + Acetoacetyl-CoA  (cytosol)
   Genes: NZ_CP028918_1_3273665_3275830

3. (R)-3-Hydroxybutanoyl-CoA:NADP+ oxidoreductase, EC 1.1.1.36
   H+ + NADPH + Acetoacetyl-CoA → NADP + (R)-3-Hydroxybutanoyl-CoA  (cytosol)
   Genes: NZ_CP028918_1_3273665_3275830

4. (S)-3-Hydroxybutanoyl-CoA:NADP+ oxidoreductase, EC 1.1.1.36
   2 H+ + NADPH + Acetoacetyl-CoA → NADP + 3-Hydroxybutanoyl-CoA  (cytosol)
   Genes: NZ_CP028918_1_3273665_3275830 or NZ_CP028918_1_375209_374370

5. 3_Hydroxybutyryl_CoA_reductase, EC 1.1.1.36
   NAD + M_3_Hydroxybutyryl_CoA ⇌ 2 H+ + NADH + Acetoacetyl-CoA  (cytosol)
   Genes: NZ_CP028918_1_3273665_3275830

6. butanoyl-CoA:acetyl-CoA C-butanoyltransferase, EC 2.3.1.9, 2.3.1.16
   Acetyl-CoA + Butyryl-CoA ⇌ CoA + 3-Oxohexanoyl-CoA  (cytosol)

7. (S)-Hydroxyhexanoyl-CoA:NAD+ oxidoreductase, EC 1.1.1.35
   NAD + (S)-Hydroxyhexanoyl-CoA ⇌ H+ + NADH + 3-Oxohexanoyl-CoA  (cytosol)
   Genes: NZ_CP028918_1_3273665_3275830

8. (3R)-3-Hydroxyacyl-CoA:NADP+ oxidoreductase, EC 1.1.1.36
   H+ + NADPH + 3-Oxohexanoyl-CoA ⇌ NADP + (R)-Hydroxyhexanoyl-CoA  (cytosol)
   Genes: NZ_CP028918_1_3273665_3275830

9. (S)-3-Hydroxyhexadecanoyl-CoA:NAD+ oxidoreductase, EC 1.1.1.35
   NAD + (S)-3-Hydroxyhexadecanoyl-CoA ⇌ H+ + NADH + 3-Oxopalmitoyl-CoA  (cytosol)
   Genes: NZ_CP028918_1_3273665_3275830

10. (S)-3-Hydroxydodecanoyl-CoA:NAD+ oxidoreductase, EC 1.1.1.35
   NAD + (S)-3-Hydroxydodecanoyl-CoA ⇌ H+ + NADH + 3-Oxododecanoyl-CoA  (cytosol)
   Genes: NZ_CP028918_1_3273665_3275830

11. (R)-Hydroxyacyl-CoA:NADP oxidoreductase, EC 1.1.1.36
   H+ + NADPH + 3-Oxododecanoyl-CoA ⇌ NADP + (R)-3-Hydroxydodecanoyl-CoA  (cytosol)
   Genes: NZ_CP028918_1_3273665_3275830

12. (S)-Hydroxydecanoyl-CoA:NAD+ oxidoreductase, EC 1.1.1.35
   NAD + (S)-Hydroxydecanoyl-CoA ⇌ H+ + NADH + 3-Oxodecanoyl-CoA  (cytosol)
   Genes: NZ_CP028918_1_3273665_3275830

13. (3R)-3-Hydroxyacyl-CoA:NADP+ oxidoreductase, EC 1.1.1.36
   H+ + NADPH + 3-Oxodecanoyl-CoA ⇌ NADP + (R)-Hydroxydecanoyl-CoA  (cytosol)
   Genes: NZ_CP028918_1_3273665_3275830

14. (S)-Hydroxyoctanoyl-CoA:NAD+ oxidoreductase, EC 1.1.1.35
   NAD + (S)-Hydroxyoctanoyl-CoA ⇌ H+ + NADH + 3-Oxooctanoyl-CoA  (cytosol)
   Genes: NZ_CP028918_1_3273665_3275830

15. (3R)-3-Hydroxyacyl-CoA:NADP+ oxidoreductase, EC 1.1.1.36
   H+ + NADPH + 3-Oxooctanoyl-CoA ⇌ NADP + (R)-Hydroxyoctanoyl-CoA  (cytosol)
   Genes: NZ_CP028918_1_3273665_3275830

16. 3alpha,7alpha,24-trihydroxy-5beta-cholestanoyl-CoA:NAD+ oxidoreductase, EC 1.1.1.35
   NAD + 3alpha,7alpha,24-Trihydroxy-5beta-cholestanoyl-CoA ⇌ H+ + NADH + 3alpha,7alpha-Dihydroxy-5beta-24-oxocholestanoyl-CoA  (cytosol)
   Genes: NZ_CP028918_1_3273665_3275830

17. 3alpha,7alpha,12alpha,24-tetrahydroxy-5beta-cholestanoyl-CoA:NAD+ oxidoreductase, EC 1.1.1.35
   NAD + 3alpha,7alpha,12alpha,24-Tetrahydroxy-5beta-cholestanoyl-CoA ⇌ H+ + NADH + 3alpha,7alpha,12alpha-Trihydroxy-5beta-24-oxocholestanoyl-CoA  (cytosol)
   Genes: NZ_CP028918_1_3273665_3275830

18. 3alpha,7alpha,12alpha,24-tetrahydroxy-5beta-cholestanoyl-CoA:NAD+ oxidoreductase, EC 1.1.1.35
   NAD + (24R,25R)-3alpha,7alpha,12alpha,24-Tetrahydroxy-5beta-cholestan-26- oyl-CoA ⇌ H+ + NADH + 3alpha,7alpha,12alpha-Trihydroxy-5beta-24-oxocholestanoyl-CoA  (cytosol)
   Genes: NZ_CP028918_1_3273665_3275830

19. (3S)-3-Hydroxyacyl-CoA:NAD+ oxidoreductase, EC 1.1.1.35
   NAD + (Hydroxymethylphenyl)succinyl-CoA ⇌ H+ + NADH + Benzoylsuccinyl-CoA  (cytosol)
   Genes: NZ_CP028918_1_3273665_3275830

20. (S)-3-hydroxyacyl-CoA:NAD+ oxidoreductase, EC 1.1.1.35
   H+ + NADH + 3-Oxoadipyl-CoA → NAD + (3S)-3-Hydroxyadipyl-CoA  (cytosol)
   Genes: NZ_CP028918_1_3273665_3275830

21. (3S)-3-Hydroxyacyl-CoA:NAD+ oxidoreductase, EC 1.1.1.35
   NAD + (S)-3-Hydroxyacyl-CoA ⇌ H+ + NADH + 3-Oxoacyl-CoA  (cytosol)
   Genes: NZ_CP028918_1_3273665_3275830

22. (3R)-3-Hydroxyacyl-CoA:NADP+ oxidoreductase, EC 1.1.1.36
   NADP + (R)-3-Hydroxyacyl-CoA ⇌ H+ + NADPH + 3-Oxoacyl-CoA  (cytosol)
   Genes: NZ_CP028918_1_3273665_3275830

23. (S)-3-Hydroxytetradecanoyl-CoA:NAD+ oxidoreductase, EC 1.1.1.35
   H+ + NADH + 3-Oxotetradecanoyl-CoA → NAD + (S)-3-Hydroxytetradecanoyl-CoA  (cytosol)
   Genes: NZ_CP028918_1_3273665_3275830

24. rxn07680, EC 1.1.1.35
   NAD + 3-Hydroxy-OPC8-CoA ⇌ H+ + NADH + 3-Oxo-OPC8-CoA  (cytosol)
   Genes: NZ_CP028918_1_3273665_3275830

25. rxn07684, EC 1.1.1.35
   NAD + 3-Hydroxy-OPC6-CoA ⇌ H+ + NADH + 3-Oxo-OPC6-CoA  (cytosol)
   Genes: NZ_CP028918_1_3273665_3275830

26. rxn07688, EC 1.1.1.35
   NAD + 3-Hydroxy-OPC4-CoA ⇌ H+ + NADH + 3-Oxo-OPC4-CoA  (cytosol)
   Genes: NZ_CP028918_1_3273665_3275830

27. 3-hydroxy-5-methylhex-4-enoyl-CoA:NAD+ oxidoreductase, EC 1.1.1.35
   NAD + 3-Hydroxy-5-methylhex-4-enoyl-CoA ⇌ H+ + NADH + 5-Methyl-3-oxo-4-hexenoyl-CoA  (cytosol)
   Genes: NZ_CP028918_1_3273665_3275830

28. 3-hydroxyacyl-CoA dehydrogenase (3-oxooctadecanoyl-CoA), EC 1.1.1.35
   NAD + (S)-3-Hydroxyoctadecanoyl-CoA → H+ + NADH + 3-Oxostearoyl-CoA  (cytosol)
   Genes: NZ_CP028918_1_3273665_3275830

29. (3R)-3-Hydroxyacyl-CoA:NADP+ oxidoreductase, EC 1.1.1.36
   H+ + NADPH + 3-Oxotetradecanoyl-CoA ⇌ NADP + (R)-3-hydroxytetradecanoyl-coa  (cytosol)
   Genes: NZ_CP028918_1_3273665_3275830

30. 3-Hydroxy-2-methylpropanoate:NAD+ oxidoreductase, EC 1.1.1.35
   NAD + (2R)-3-hydroxy-2-methylpropanoate ⇌ H+ + NADH + (2S)-2-methyl-3-oxopropanoate  (cytosol)
   Genes: NZ_CP028918_1_3273665_3275830

Genes: NZ_CP028918_1_103069_101873, NZ_CP028918_1_300559_301755, NZ_CP028918_1_3120854_3119691, NZ_CP028918_1_3271499_3272707, NZ_CP028918_1_3273665_3275830, NZ_CP028918_1_375209_374370